# Cell wall organisation > lignin > monolignol biosynthesis > Cyt-P450 hydroxylase scaffold protein (MSBP)

Organism: Solanum tuberosum
Source: MapMan bin assignment (PLAZA 5.0)

Genes assigned to this bin (7):
PGSC0003DMG400000936 LOC102598454 PGSC0003DMG400004503 LOC102604867 LOC102595734 LOC102583872 LOC107058073

Identifier: 21.6.1.9
Parent bin: Cell wall organisation > lignin > monolignol biosynthesis
